Pathway: D-Amino acid metabolism - Geminocystis sp. NIES-3708
KEGG pathway gee00470
Organism: Geminocystis sp. NIES-3708 (Prokaryotes > Bacteria > Cyanobacteriota > Geminocystis)
Projected from a reference pathway through KEGG orthologs, so not all of it need apply to this organism.
Class: Metabolism > Metabolism of other amino acids

[Reactions]
* L-Alanine <=> D-Alanine (R00401, EC 5.1.1.1). Catalysed by alanine racemase: GM3708_2489.
* D-Alanine => D-Alanyl-D-alanine. ATP + 2 D-Alanine <=> ADP + Orthophosphate + D-Alanyl-D-alanine (R01150, EC 6.3.2.4). Catalysed by D-alanine-D-alanine ligase: GM3708_3172.
* D-Glutamine => D-Glutamate. D-Glutamine + H2O <=> D-Glutamate + Ammonia (R01579, EC 3.5.1.2). Catalysed by glutaminase: GM3708_2049; phosphoribosylformylglycinamidine synthase subunit PurQ / glutaminase: GM3708_1960.
* D-Glutamate => UDP-N-acetylmuramoyl-L-alanyl-D-glutamate. ATP + UDP-N-acetylmuramoyl-L-alanine + D-Glutamate <=> ADP + Orthophosphate + UDP-N-acetylmuramoyl-L-alanyl-D-glutamate (R02783, EC 6.3.2.9). Catalysed by UDP-N-acetylmuramoylalanine--D-glutamate ligase: GM3708_2399.
* L-Glutamate <=> D-Glutamate (R00260, EC 5.1.1.3). Catalysed by glutamate racemase: GM3708_1356.
* LL-2,6-Diaminoheptanedioate <=> meso-2,6-Diaminoheptanedioate (R02735, EC 5.1.1.7). Catalysed by diaminopimelate epimerase: GM3708_668.
* meso-2,6-Diaminoheptanedioate => L-Lysine. meso-2,6-Diaminoheptanedioate <=> L-Lysine + CO2 (R00451, EC 4.1.1.20). Catalysed by diaminopimelate decarboxylase: GM3708_2121.
